# Glycosphingolipid biosynthesis - ganglio series - Cricetulus griseus (Chinese hamster)
KEGG pathway cge00604
Organism: Cricetulus griseus (Chinese hamster) (Eukaryotes > Animals > Mammals > Rodents)
The steps and any description are KEGG's general ones. This genome's genes are matched to them by orthology.
Class: Metabolism > Glycan biosynthesis and metabolism

Glycosphingolipid biosynthesis, ganglio series, LacCer => GT3 (module M00069, complete in this genome):
1) Lactosylceramide => GM3. CMP-N-acetylneuraminate + Lactosylceramide <=> CMP + GM3 (R05937, EC 2.4.3.9). Catalysed by lactosylceramide alpha-2,3-sialyltransferase (sialyltransferase 9): St3gal5 (100754838).
2) GM3 => GD3. CMP-N-acetylneuraminate + GM3 <=> CMP + GD3 (R05940, EC 2.4.3.8). Catalysed by alpha-N-acetylneuraminate alpha-2,8-sialyltransferase (sialyltransferase 8A): St8sia1 (100768920).
3) GD3 => GT3. CMP-N-acetylneuraminate + GD3 <=> CMP + GT3 (R05947, EC 2.4.3.8). Catalysed by alpha-N-acetyl-neuraminate alpha-2,8-sialyltransferase (sialyltransferase 8E): St8sia5 (100750766); alpha-N-acetylneuraminate alpha-2,8-sialyltransferase (sialyltransferase 8A): St8sia1.

Further reactions:
Lactosylceramide => GA2. UDP-N-acetyl-D-galactosamine + Lactosylceramide <=> UDP + GA2 (R05938, EC 2.4.1.92). Catalysed by (N-Acetylneuraminyl)-galactosylglucosylceramide N-acetylgalactosaminyltransferase: B4galnt1 (100764682).
GA2 => Asialo-GM1. UDP-D-galactose + GA2 <=> UDP + Asialo-GM1 (R05956, EC 2.4.1.62). Catalysed by ganglioside galactosyltransferase: B3galt4 (100751197).
Asialo-GM1 => GM1b. CMP-N-acetylneuraminate + Asialo-GM1 <=> CMP + GM1b (R05957, EC 2.4.3.2). Catalysed by beta-galactoside alpha-2,3-sialyltransferase (sialyltransferase 4A): 113830645; beta-galactoside alpha-2,3-sialyltransferase (sialyltransferase 4B): St3gal2 (100767717).
GM1b => GD1c. CMP-N-acetylneuraminate + GM1b <=> CMP + GD1c (R05958). Catalysed by alpha-N-acetyl-neuraminate alpha-2,8-sialyltransferase (sialyltransferase 8E): St8sia5.
GM1b => GD1a. CMP-N-acetylneuraminate + GM1b <=> CMP + GD1a (R05959, EC 2.4.3.7). Catalysed by N-acetylgalactosaminide alpha-2,6-sialyltransferase (sialyltransferase 7C): St6galnac3 (100762285); N-acetylgalactosaminide alpha-2,6-sialyltransferase (sialyltransferase 7D): St6galnac4 (100759065); N-acetylgalactosaminide alpha-2,6-sialyltransferase (sialyltransferase 7E): St6galnac5 (100759381); N-acetylgalactosaminide alpha-2,6-sialyltransferase (sialyltransferase 7F): St6galnac6 (100757138).
GM3 => GM2. UDP-N-acetyl-D-galactosamine + GM3 <=> UDP + GM2 (R05939, EC 2.4.1.92). Catalysed by (N-Acetylneuraminyl)-galactosylglucosylceramide N-acetylgalactosaminyltransferase: B4galnt1.
GM2 => GM1. UDP-D-galactose + GM2 <=> UDP + GM1 (R05941, EC 2.4.1.62). Catalysed by ganglioside galactosyltransferase: B3galt4.
GM1 => GD1a. CMP-N-acetylneuraminate + GM1 <=> CMP + GD1a (R05942, EC 2.4.3.2). Catalysed by beta-galactoside alpha-2,3-sialyltransferase (sialyltransferase 4A): 113830645; beta-galactoside alpha-2,3-sialyltransferase (sialyltransferase 4B): St3gal2.
GD1a => GT1a. CMP-N-acetylneuraminate + GD1a <=> CMP + GT1a (R05943, EC 2.4.3.-). Catalysed by alpha-N-acetyl-neuraminate alpha-2,8-sialyltransferase (sialyltransferase 8E): St8sia5.
GD1a => GT1aalpha. CMP-N-acetylneuraminate + GD1a <=> CMP + GT1aalpha (R05945). Catalysed by N-acetylgalactosaminide alpha-2,6-sialyltransferase (sialyltransferase 7F): St6galnac6.
GM1 => GM2. GM1 + H2O <=> GM2 + D-Galactose (R06010, EC 3.2.1.23). Catalysed by beta-galactosidase: Glb1 (100767446).
GM2 => GM3. GM2 + H2O <=> GM3 + N-Acetyl-D-galactosamine (R06004, EC 3.2.1.52). Catalysed by hexosaminidase: Hexa (100750552), 100756663, 100756951, 100766960.
GD3 => GD2. UDP-N-acetyl-D-galactosamine + GD3 <=> UDP + GD2 (R05946, EC 2.4.1.92). Catalysed by (N-Acetylneuraminyl)-galactosylglucosylceramide N-acetylgalactosaminyltransferase: B4galnt1.
GD2 => GD1b. UDP-D-galactose + GD2 <=> UDP + GD1b (R05948, EC 2.4.1.62). Catalysed by ganglioside galactosyltransferase: B3galt4.
GD1b => GT1b. CMP-N-acetylneuraminate + GD1b <=> CMP + GT1b (R05949, EC 2.4.3.2). Catalysed by beta-galactoside alpha-2,3-sialyltransferase (sialyltransferase 4A): 113830645; beta-galactoside alpha-2,3-sialyltransferase (sialyltransferase 4B): St3gal2.
GT1b => GQ1b. CMP-N-acetylneuraminate + GT1b <=> CMP + GQ1b (R05950, EC 2.4.99.-). Catalysed by alpha-N-acetyl-neuraminate alpha-2,8-sialyltransferase (sialyltransferase 8E): St8sia5.
GT1b => GQ1balpha. CMP-N-acetylneuraminate + GT1b <=> CMP + GQ1balpha (R05951). Catalysed by N-acetylgalactosaminide alpha-2,6-sialyltransferase (sialyltransferase 7F): St6galnac6.
GT3 => GT2. UDP-N-acetyl-D-galactosamine + GT3 <=> UDP + GT2 (R05952, EC 2.4.1.92). Catalysed by (N-Acetylneuraminyl)-galactosylglucosylceramide N-acetylgalactosaminyltransferase: B4galnt1.
GT2 => GT1c. UDP-D-galactose + GT2 <=> UDP + GT1c (R05953, EC 2.4.1.62). Catalysed by ganglioside galactosyltransferase: B3galt4.

Other genes on the map:
Slc33a1 (100756415): acetyl-coenzyme A transporter 1 isoform X1 [K03372; EC 2.3.1.-]

Modules complete in this genome:
Glycosphingolipid biosynthesis, ganglio series, LacCer => GT3 (M00069)
